Limonene and pinene degradation in Scandinavium goeteborgense
Subsystem of 1851514.13 (emmamglass/ProbioticsAndWomensHealth), a genome-scale metabolic model of Scandinavium goeteborgense. It holds 9 reactions and 10 genes.
The model file names no subsystems; reactions are grouped by the subsystem or pathway that their identifiers have in BiGG, VMH, KEGG or MetaCyc, so a group may be only a fragment of its pathway.
Gene identifiers with a prefix, such as myn:MyAD_24570, appear to be sequence matches in KEGG and can belong to other species.

1. limonene,NADPH:oxygen oxidoreductase (rxn16230_c), EC 1.14.13.107
   (+)-Limonene + NADPH + O2 + H+ -> Limonene oxide + H2O + NADP  (cytosol)
   Genes: mthn:4412656_02907 or myn:MyAD_24570

2. (S)-limonene,NADH:oxygen oxidoreductase (rxn16222_c), EC 1.14.13.107
   Limonene + NADH + O2 + H+ -> (4S)-Limonene-1,2-epoxide + H2O + NAD  (cytosol)
   Genes: mthn:4412656_02907 or myn:MyAD_24570

3. Limonene 1,2-Monooxygenase (rxn04264_c), EC 1.14.13.107
   NADH + O2 + H+ + (+)-Limonene -> H2O + NAD + Limonene oxide  (cytosol)
   Genes: mthn:4412656_02907 or myn:MyAD_24570

4. (S)-limonene,NADPH:oxygen oxidoreductase (rxn16226_c), EC 1.14.13.107
   NADPH + O2 + H+ + Limonene -> H2O + NADP + (4S)-Limonene-1,2-epoxide  (cytosol)
   Genes: mthn:4412656_02907 or myn:MyAD_24570

5. 4-isopropenyl-7-methyloxepan-2-one lactonohydrolase (rxn14136_c), EC 3.1.1.83
   (4S,7R)-4-Isopropenyl-7-methyl-2-oxo-oxepanone + H2O -> (3S)-6-Hydroxy-3-isopropenyl-heptanoate + H+  (cytosol)
   Genes: lmoi:VV02_16325 or zal:AZF00_12560 or lmoi:VV02_08280

6. trans-2-Methyl-5-isopropylhexa-2,5-dienoyl-CoA hydro-lyase (rxn04275_c), EC 4.2.1.17
   trans-2-Methyl-5-isopropylhexa-2,5-dienoyl-CoA + H2O <-> 3-Hydroxy-2,6-dimethyl-5-methylene-heptanoyl-CoA  (cytosol)
   Genes: sgoe:A8O29_006805 or sgoe:A8O29_021490 or sgoe:A8O29_012305

7. cis-2-Methyl-5-isopropylhexa-2,5-dienoyl-CoA hydro-lyase (rxn04274_c), EC 4.2.1.17
   cis-2-Methyl-5-isopropylhexa-2,5-dienoyl-CoA + H2O <-> 3-Hydroxy-2,6-dimethyl-5-methylene-heptanoyl-CoA  (cytosol)
   Genes: sgoe:A8O29_006805 or sgoe:A8O29_021490 or sgoe:A8O29_012305

8. Perillyl-alcohol:NAD+ oxidoreductase (rxn02772_c), EC 1.1.1.144
   Perillyl alcohol + NAD <-> Perillaldehyde + NADH + H+  (cytosol)
   Genes: ag:AAC25032

9. Aldehyde:NAD+ oxidoreductase (rxn04234_c), EC 1.2.1.3
   Perillaldehyde + H2O + NAD <-> Perillic acid + NADH + 2 H+  (cytosol)
   Genes: sgoe:A8O29_004180

Genes: mthn:4412656_02907, myn:MyAD_24570, lmoi:VV02_16325, zal:AZF00_12560, lmoi:VV02_08280, sgoe:A8O29_006805, sgoe:A8O29_021490, sgoe:A8O29_012305, sgoe:A8O29_004180, ag:AAC25032